Cellular respiration > oxidative phosphorylation
Vaccinium macrocarpon, MapMan bin assignment (PLAZA 5.0)

Identifier: 2.4
Parent bin: Cellular respiration
Child terms with annotated genes: Cellular respiration > oxidative phosphorylation > NADH dehydrogenase complex (36); Cellular respiration > oxidative phosphorylation > alternative NAD(P)H dehydrogenase activities (12); Cellular respiration > oxidative phosphorylation > cytochrome c reductase complex (12); Cellular respiration > oxidative phosphorylation > cytochrome c (3); Cellular respiration > oxidative phosphorylation > cytochrome c oxidase complex (21); Cellular respiration > oxidative phosphorylation > ATP synthase complex (16)

Cellular respiration > oxidative phosphorylation > NADH dehydrogenase complex (36):
- vmacro20778
- vmacro14792
- vmacro06614
- vmacro16729
- vmacro13170
- vmacro06510
- vmacro23425
- vmacro15114
- vmacro08769
- vmacro14093
- vmacro06693
- vmacro03691
- vmacro18524
- vmacro05591
- vmacro10188
- vmacro15276
- vmacro05415
- vmacro02626
- vmacro17818
- vmacro01623
- vmacro04395
- vmacro12793
- vmacro22557
- vmacro22173
- vmacro03568
- vmacro17817
- vmacro00521
- vmacro02107
- vmacro01331
- vmacro05123
- vmacro11561
- vmacro08226
- vmacro09809
- vmacro10390
- vmacro14353
- vmacro09668

Cellular respiration > oxidative phosphorylation > alternative NAD(P)H dehydrogenase activities (12):
- vmacro00076
- vmacro09263
- vmacro19931
- vmacro11024
- vmacro12261
- vmacro20229
- vmacro15875
- vmacro14600
- vmacro12262
- vmacro14575
- vmacro00077
- vmacro03808

Cellular respiration > oxidative phosphorylation > cytochrome c reductase complex (12):
- vmacro01019
- vmacro01094
- vmacro02862
- vmacro05197
- vmacro05652
- vmacro05934
- vmacro06259
- vmacro10832
- vmacro16071
- vmacro18323
- vmacro18955
- vmacro22914

Cellular respiration > oxidative phosphorylation > cytochrome c (3):
vmacro01697, vmacro18882, vmacro22647

Cellular respiration > oxidative phosphorylation > cytochrome c oxidase complex (21):
- vmacro18517
- vmacro12411
- vmacro07063
- vmacro09607
- vmacro16174
- vmacro09532
- vmacro02404
- vmacro18001
- vmacro13898
- vmacro16981
- vmacro16922
- vmacro18606
- vmacro22430
- vmacro04716
- vmacro19339
- vmacro21295
- vmacro11275
- vmacro07064
- vmacro08951
- vmacro11864
- vmacro07605

Cellular respiration > oxidative phosphorylation > ATP synthase complex (16):
vmacro17609, vmacro10814, vmacro00156, vmacro14467, vmacro15953, vmacro13530, vmacro03171, vmacro20132, vmacro21075, vmacro18761, vmacro06864, vmacro13664, vmacro21185, vmacro18309, vmacro03239, vmacro06274
